S-adenosyl-L-methionine cycle II

Organism: Zea mays Ki3
Source: MaizeGDB_E2P2_Ki3 E2P2 pathway table (computationally predicted pathway/genome database)

Reactions in order:
1. ATP + L-methionine + H2O => S-adenosyl-L-methionine + phosphate + diphosphate (EC 2.5.1.6; S-ADENMETSYN-RXN)
   enzyme: methionine adenosyltransferase, encoded by Zm00029ab135110, Zm00029ab270810, Zm00029ab347540, Zm00029ab355390, Zm00029ab370070, Zm00029ab436330
   follows step 4
2. S-adenosyl-L-methionine + a demethylated methyl acceptor => S-adenosyl-L-homocysteine + a methylated methyl acceptor + H+ (EC 2.1.1; RXN-7605)
   no enzyme is linked to this step in the database
3. S-adenosyl-L-homocysteine + H2O => L-homocysteine + adenosine (EC 3.3.1.1; ADENOSYLHOMOCYSTEINASE-RXN)
   enzyme: adenosylhomocysteinase, encoded by Zm00029ab176050
4. 5-methyltetrahydropteroyl tri-L-glutamate + L-homocysteine => tetrahydropteroyl tri-L-glutamate + L-methionine (EC 2.1.1.14; HOMOCYSMET-RXN)
   enzyme: 5-methyltetrahydropteroyltriglutamate--homocysteine S-methyltransferase, encoded by Zm00029ab033500, Zm00029ab054420, Zm00029ab225700

Genes (10): Zm00029ab135110, Zm00029ab270810, Zm00029ab347540, Zm00029ab355390, Zm00029ab370070, Zm00029ab436330, Zm00029ab176050, Zm00029ab033500, Zm00029ab054420, Zm00029ab225700

Identifier: PWY-5041
Synonyms: activated methyl cycle; SAM cycle
Pathway class: S-adenosyl-L-methionine Biosynthesis
Evidence in the reference record: computational

Summary (from the reference record of this pathway):
About 20% of methionine is used as a building block of proteins, and the rest of the methionine pool is converted to S-adenosyl-L-methionine (SAM) which is a methyl donor used for many cellular transmethylation reactions. Utilization of the methyl group of SAM is coupled by recycling of the homocysteinyl moiety and regeneration of methionine via the S-adenosyl-L-methionine cycle II (SAM cycle), also known as the activated methyl cycle. Within the SAM cycle, upon donating the methyl group, SAM is converted to S-adenosyl-L-homocysteine (SAH). SAH is then hydrolyzed to homocysteine by SAH hydrolase. The SAH hydrolase reaction is reversible and the equilibrium favors the synthesis of SAH not the hydrolysis of SAH. Thus removal of the hydrolysis products, homocysteine and adenosine, is critical to continual the SAM cycle, which is achieved by metabolizing homocysteine to methione via methione synthase. SAM is then regenerated from methionine to finish the cycle. The pathway is believed to occur universally in many organisms and is located in the cytosol[PMID 15024005]. The SAM cycle was shown to operate in young tea leaves where caffeine biosynthesis also occurs. The methyl group donated by SAM and the adenosine released from SAH were both incorporated to caffeine [PMID 11418110]. The methyl group is used in the three N-methylation steps of caffeine biosynthesis, whereas adenosine is one of the sources of the purine ring of caffeine.
